Glycolysis in Clostridium collagenovorans DSM 3089

Class: Carbohydrate degradation. Proteins placed by automatic annotation (unreviewed entries).

Sub-pathway: D-glyceraldehyde 3-phosphate and glycerone phosphate from D-glucose
Step 2 of 4: glucose-6-phosphate isomerase (EC 5.3.1.9). Genes: pgi (SAMN02745196_01413, A0A1M5VWM8)
  alpha-D-glucose 6-phosphate = beta-D-fructose 6-phosphate [RHEA:11816]
Step 3 of 4: 6-phosphofructokinase (EC 2.7.1.11). Genes: pfkA (SAMN02745196_02154, A0A1M5XE19)
  beta-D-fructose 6-phosphate + ATP = beta-D-fructose 1,6-bisphosphate + ADP + H(+) [RHEA:16109]

Sub-pathway: D-glyceraldehyde 3-phosphate from glycerone phosphate
Step 1 of 1: triose-phosphate isomerase (EC 5.3.1.1). Genes: tpiA (SAMN02745196_02563, A0A1M5XZD7)
  D-glyceraldehyde 3-phosphate = dihydroxyacetone phosphate [RHEA:18585]

Sub-pathway: pyruvate from D-glyceraldehyde 3-phosphate
Step 2 of 5: phosphoglycerate kinase (EC 2.7.2.3). Genes: pgk (SAMN02745196_02562, A0A1M5XZL0)
  (2R)-3-phosphoglycerate + ATP = (2R)-3-phospho-glyceroyl phosphate + ADP [RHEA:14801]
Step 3 of 5: phosphoglycerate mutase (2,3-diphosphoglycerate-dependent) (EC 5.4.2.11); phosphoglycerate mutase (2,3-diphosphoglycerate-independent) (EC 5.4.2.12). Genes: gpmI (SAMN02745196_02564, A0A1M5XZE6)
  (2R)-2-phosphoglycerate = (2R)-3-phosphoglycerate [RHEA:15901]
Step 4 of 5: phosphopyruvate hydratase (EC 4.2.1.11). Genes: eno (SAMN02745196_02565, A0A1M5XZF2)
  (2R)-2-phosphoglycerate = phosphoenolpyruvate + H2O [RHEA:10164]
Step 5 of 5: pyruvate kinase (EC 2.7.1.40). Genes: SAMN02745196_02155 (A0A1M5XDN9)
  pyruvate + ATP = phosphoenolpyruvate + ADP + H(+) [RHEA:18157]
